Organism: Physcomitrium patens
Source: MapMan bin assignment (PLAZA 5.0)

Primary active (207):
LOC112272645, LOC112272923, LOC112273104, LOC112273278, LOC112273461, LOC112274087, LOC112274194, LOC112274451, LOC112274701, LOC112274721, LOC112274877, LOC112274895, LOC112275106, LOC112275137, LOC112275196, LOC112275278, LOC112275337, LOC112275512, LOC112275718, LOC112275866, LOC112275907, LOC112276374, LOC112276792, LOC112277194, LOC112277771,
LOC112277881, LOC112278153, LOC112278278, LOC112278289, LOC112278343, LOC112278459, LOC112278707, LOC112278787, LOC112278969, LOC112278991, LOC112279153, LOC112279824, LOC112280020, LOC112280150, LOC112280191, LOC112280278, LOC112280509, LOC112280713, LOC112280717, LOC112280971, LOC112280977, LOC112281288, LOC112281393, LOC112281421, LOC112281724,
LOC112281775, LOC112281862, LOC112282212, LOC112282302, LOC112282319, LOC112282415, LOC112282497, LOC112282502, LOC112282592, LOC112282620, LOC112282636, LOC112282714, LOC112282736, LOC112282878, LOC112283129, LOC112283131, LOC112283143, LOC112283227, LOC112283431, LOC112283595, LOC112283600, LOC112283755, LOC112283801, LOC112283866, LOC112284062,
LOC112284107, LOC112284254, LOC112284466, LOC112284539, LOC112284648, LOC112284687, LOC112285003, LOC112285367, LOC112285405, LOC112285629, LOC112285688, LOC112285702, LOC112285735, LOC112286109, LOC112286167, LOC112286351, LOC112286370, LOC112286461, LOC112286465, LOC112286565, LOC112286650, LOC112286837, LOC112287086, LOC112287414, LOC112287646,
LOC112287652, LOC112287925, LOC112288245, LOC112288249, LOC112288309, LOC112288435, LOC112288705, LOC112288763, LOC112289016, LOC112289118, LOC112289174, LOC112289579, LOC112289584, LOC112289586, LOC112289703, LOC112289799, LOC112289987, LOC112290179, LOC112290345, LOC112290364, LOC112290448, LOC112290646, LOC112290651, LOC112290919, LOC112290980,
LOC112291072, LOC112291173, LOC112291207, LOC112291235, LOC112291357, LOC112291375, LOC112291446, LOC112291547, LOC112292119, LOC112292121, LOC112292370, LOC112292432, LOC112292470, LOC112292686, LOC112292717, LOC112292892, LOC112292972, LOC112293168, LOC112293221, LOC112293429, LOC112293791, LOC112293844, LOC112293872, LOC112294118, LOC112294396,
LOC112294453, LOC112294503, LOC112294995, LOC112295022, LOC112295455, LOC112295585, LOC112295709, LOC112295733, LOC112295920, Pp3c12_17520, Pp3c12_3320, Pp3c14_15010, Pp3c14_19110, Pp3c14_26380, Pp3c15_4630, Pp3c17_11810, Pp3c17_16450, Pp3c17_22340, Pp3c18_10710, Pp3c18_21510, Pp3c18_21520, Pp3c19_17390, Pp3c19_8640, Pp3c1_1260, Pp3c1_2210,
Pp3c1_2220, Pp3c1_2700, Pp3c1_2710, Pp3c1_2740, Pp3c1_2770, Pp3c1_2880, Pp3c1_2920, Pp3c1_2960, Pp3c1_2980, Pp3c1_4370, Pp3c1_7210, Pp3c1_7215, Pp3c21_18190, Pp3c21_19700, Pp3c21_230, Pp3c21_243, Pp3c23_15270, Pp3c2_19490, Pp3c2_21380, Pp3c2_36900, Pp3c4_28040, Pp3c4_3060, Pp3c7_112, Pp3c7_12140, Pp3c7_2650,
Pp3c8_17020, Pp3c9_14700, Pp3s34_20, Pp3s37_140, Pp3s37_40, Pp3s480_10, Pp3s480_20

Carrier-mediated (590):
LOC112272666 LOC112272733 LOC112272778 LOC112272804 LOC112272865 LOC112272959 LOC112273013 LOC112273068 LOC112273097 LOC112273109 LOC112273227 LOC112273229 LOC112273261 LOC112273368 LOC112273371 LOC112273391 LOC112273415 LOC112273420 LOC112273466 LOC112273501 LOC112273518 LOC112273556 LOC112273573 LOC112273592 LOC112273620
LOC112273631 LOC112273634 LOC112273659 LOC112273686 LOC112273846 LOC112273854 LOC112273882 LOC112273981 LOC112274037 LOC112274129 LOC112274190 LOC112274251 LOC112274331 LOC112274380 LOC112274465 LOC112274540 LOC112274591 LOC112274678 LOC112274704 LOC112274760 LOC112274839 LOC112274869 LOC112275026 LOC112275055 LOC112275120
LOC112275140 LOC112275195 LOC112275214 LOC112275220 LOC112275242 LOC112275245 LOC112275246 LOC112275275 LOC112275312 LOC112275329 LOC112275346 LOC112275363 LOC112275385 LOC112275475 LOC112275481 LOC112275484 LOC112275536 LOC112275539 LOC112275576 LOC112275611 LOC112275666 LOC112275687 LOC112275694 LOC112275732 LOC112275741
LOC112275793 LOC112275864 LOC112275971 LOC112275991 LOC112276016 LOC112276042 LOC112276070 LOC112276086 LOC112276099 LOC112276113 LOC112276153 LOC112276191 LOC112276213 LOC112276308 LOC112276419 LOC112276461 LOC112276468 LOC112276664 LOC112276739 LOC112276769 LOC112276847 LOC112276848 LOC112276856 LOC112276882 LOC112276893
LOC112276956 LOC112276965 LOC112277047 LOC112277122 LOC112277204 LOC112277225 LOC112277293 LOC112277324 LOC112277325 LOC112277396 LOC112277428 LOC112277433 LOC112277491 LOC112277587 LOC112277598 LOC112277612 LOC112277707 LOC112277785 LOC112277866 LOC112277932 LOC112277934 LOC112277989 LOC112278121 LOC112278171 LOC112278213
LOC112278271 LOC112278272 LOC112278316 LOC112278401 LOC112278506 LOC112278507 LOC112278745 LOC112278776 LOC112278793 LOC112278802 LOC112278880 LOC112278909 LOC112278910 LOC112278920 LOC112278944 LOC112278994 LOC112279057 LOC112279072 LOC112279105 LOC112279131 LOC112279138 LOC112279172 LOC112279293 LOC112279330 LOC112279443
LOC112279552 LOC112279614 LOC112279623 LOC112279662 LOC112279705 LOC112279713 LOC112279719 LOC112279801 LOC112279928 LOC112279966 LOC112280013 LOC112280035 LOC112280170 LOC112280188 LOC112280228 LOC112280300 LOC112280309 LOC112280312 LOC112280387 LOC112280403 LOC112280424 LOC112280432 LOC112280444 LOC112280475 LOC112280538
LOC112280600 LOC112280631 LOC112280675 LOC112280766 LOC112280800 LOC112280831 LOC112280863 LOC112280907 LOC112281016 LOC112281115 LOC112281262 LOC112281356 LOC112281376 LOC112281389 LOC112281430 LOC112281446 LOC112281501 LOC112281503 LOC112281616 LOC112281638 LOC112281659 LOC112281748 LOC112281772 LOC112281823 LOC112281938
LOC112281953 LOC112282063 LOC112282081 LOC112282098 LOC112282114 LOC112282126 LOC112282147 LOC112282171 LOC112282201 LOC112282239 LOC112282242 LOC112282508 LOC112282512 LOC112282520 LOC112282544 LOC112282572 LOC112282581 LOC112282721 LOC112282724 LOC112282726 LOC112282894 LOC112282918 LOC112283010 LOC112283019 LOC112283067
LOC112283130 LOC112283164 LOC112283249 LOC112283276 LOC112283278 LOC112283308 LOC112283314 LOC112283362 LOC112283366 LOC112283555 LOC112283625 LOC112283633 LOC112283657 LOC112283665 LOC112283733 LOC112283739 LOC112283756 LOC112283794 LOC112283804 LOC112283840 LOC112283878 LOC112283900 LOC112283932 LOC112283995 LOC112284094
LOC112284101 LOC112284136 LOC112284191 LOC112284207 LOC112284210 LOC112284219 LOC112284235 LOC112284236 LOC112284304 LOC112284381 LOC112284463 LOC112284468 LOC112284622 LOC112284645 LOC112284679 LOC112284681 LOC112284695 LOC112284725 LOC112284799 LOC112284822 LOC112284836 LOC112284863 LOC112284875 LOC112284930 LOC112284933
LOC112285070 LOC112285093 LOC112285108 LOC112285296 LOC112285342 LOC112285446 LOC112285458 LOC112285479 LOC112285492 LOC112285564 LOC112285678 LOC112285696 LOC112285761 LOC112285774 LOC112285806 LOC112285853 LOC112285870 LOC112285998 LOC112286031 LOC112286049 LOC112286058 LOC112286069 LOC112286138 LOC112286154 LOC112286168
LOC112286267 LOC112286278 LOC112286372 LOC112286427 LOC112286470 LOC112286477 LOC112286508 LOC112286536 LOC112286584 LOC112286646 LOC112286708 LOC112286721 LOC112286773 LOC112286842 LOC112286977 LOC112286981 LOC112287112 LOC112287154 LOC112287223 LOC112287260 LOC112287283 LOC112287308 LOC112287349 LOC112287352 LOC112287355
LOC112287403 LOC112287470 LOC112287490 LOC112287491 LOC112287602 LOC112287620 LOC112287663 LOC112287705 LOC112287768 LOC112287775 LOC112287861 LOC112287866 LOC112287878 LOC112287921 LOC112287960 LOC112287995 LOC112288070 LOC112288094 LOC112288125 LOC112288214 LOC112288226 LOC112288257 LOC112288314 LOC112288323 LOC112288344
LOC112288346 LOC112288403 LOC112288413 LOC112288465 LOC112288568 LOC112288579 LOC112288636 LOC112288675 LOC112288689 LOC112288704 LOC112288766 LOC112288773 LOC112288787 LOC112288838 LOC112288839 LOC112288950 LOC112289037 LOC112289059 LOC112289181 LOC112289263 LOC112289330 LOC112289331 LOC112289353 LOC112289360 LOC112289387
LOC112289404 LOC112289567 LOC112289594 LOC112289662 LOC112289686 LOC112289707 LOC112289773 LOC112289821 LOC112289844 LOC112289866 LOC112289908 LOC112289919 LOC112289986 LOC112290040 LOC112290073 LOC112290110 LOC112290115 LOC112290162 LOC112290166 LOC112290265 LOC112290269 LOC112290328 LOC112290382 LOC112290449 LOC112290618
LOC112290623 LOC112290725 LOC112290728 LOC112290760 LOC112290761 LOC112290864 LOC112290897 LOC112290900 LOC112290965 LOC112291005 LOC112291098 LOC112291180 LOC112291271 LOC112291396 LOC112291428 LOC112291443 LOC112291587 LOC112291605 LOC112291615 LOC112291663 LOC112291716 LOC112291745 LOC112291772 LOC112291858 LOC112291869
LOC112291875 LOC112291922 LOC112291999 LOC112292270 LOC112292275 LOC112292295 LOC112292325 LOC112292465 LOC112292496 LOC112292551 LOC112292598 LOC112292613 LOC112292688 LOC112292834 LOC112292849 LOC112292883 LOC112292925 LOC112292940 LOC112292966 LOC112292989 LOC112293002 LOC112293123 LOC112293139 LOC112293158 LOC112293201
LOC112293235 LOC112293244 LOC112293245 LOC112293283 LOC112293337 LOC112293350 LOC112293388 LOC112293395 LOC112293397 LOC112293453 LOC112293481 LOC112293570 LOC112293675 LOC112293701 LOC112293732 LOC112293766 LOC112293779 LOC112293784 LOC112293826 LOC112293919 LOC112293940 LOC112293953 LOC112294082 LOC112294183 LOC112294189
LOC112294213 LOC112294349 LOC112294369 LOC112294575 LOC112294678 LOC112294849 LOC112294970 LOC112295001 LOC112295033 LOC112295037 LOC112295152 LOC112295162 LOC112295164 LOC112295169 LOC112295364 LOC112295376 LOC112295392 LOC112295441 LOC112295442 LOC112295512 LOC112295659 LOC112295759 LOC112295794 LOC112295867 LOC112295869
LOC112295895 LOC112295980 LOC112296030 LOC112296084 LOC112296120 Pp3c10_1060 Pp3c10_2460 Pp3c10_2470 Pp3c11_18310 Pp3c11_22440 Pp3c11_2580 Pp3c11_9530 Pp3c12_10640 Pp3c12_26150 Pp3c13_7630 Pp3c13_9730 Pp3c13_9737 Pp3c14_26050 Pp3c14_26060 Pp3c14_2610 Pp3c14_2614 Pp3c15_17210 Pp3c15_19120 Pp3c16_20729 Pp3c16_20730
Pp3c17_16040 Pp3c17_16070 Pp3c18_12460 Pp3c18_1460 Pp3c18_1490 Pp3c19_12670 Pp3c19_15180 Pp3c1_2340 Pp3c1_38540 Pp3c20_11020 Pp3c20_11021 Pp3c20_7420 Pp3c21_14080 Pp3c22_12930 Pp3c22_12945 Pp3c22_22230 Pp3c22_22231 Pp3c22_23090 Pp3c23_11730 Pp3c24_1460 Pp3c24_18570 Pp3c24_3410 Pp3c24_3423 Pp3c24_840 Pp3c25_1060
Pp3c25_2448 Pp3c25_2450 Pp3c25_5620 Pp3c26_9770 Pp3c2_11310 Pp3c2_16170 Pp3c2_29330 Pp3c2_35900 Pp3c2_35901 Pp3c3_25190 Pp3c3_26220 Pp3c3_30490 Pp3c3_830 Pp3c3_880 Pp3c3_884 Pp3c4_30390 Pp3c4_7450 Pp3c6_13450 Pp3c6_17210 Pp3c6_18680 Pp3c6_21160 Pp3c7_11130 Pp3c7_18320 Pp3c7_50 Pp3c8_12150
Pp3c8_8340 Pp3c9_12280 Pp3c9_14660 Pp3c9_15080 Pp3c9_19600 Pp3c9_3590 Pp3c9_5610 Pp3s30_770 Pp3s30_870 Pp3s32_530 Pp3s34_180 Pp3s34_270 Pp3s383_30 Pp3s46_240 Pp3s51_90

Channels (156):
LOC112273051, LOC112273118, LOC112273488, LOC112273850, LOC112274131, LOC112274138, LOC112274235, LOC112274561, LOC112274683, LOC112274754, LOC112274789, LOC112275855, LOC112276499, LOC112276819, LOC112276910, LOC112276997, LOC112277060, LOC112277267, LOC112277305, LOC112277487, LOC112277847, LOC112277913, LOC112278288, LOC112278306, LOC112278892,
LOC112279031, LOC112279128, LOC112279313, LOC112279460, LOC112279796, LOC112279859, LOC112279914, LOC112279983, LOC112280015, LOC112280045, LOC112280261, LOC112280334, LOC112280646, LOC112280652, LOC112281051, LOC112281135, LOC112281362, LOC112281367, LOC112281798, LOC112282034, LOC112282136, LOC112282511, LOC112282606, LOC112282674, LOC112282746,
LOC112282912, LOC112283151, LOC112283520, LOC112283714, LOC112283752, LOC112283979, LOC112284026, LOC112284027, LOC112284387, LOC112284424, LOC112284715, LOC112284786, LOC112284821, LOC112285139, LOC112285321, LOC112285486, LOC112285500, LOC112285814, LOC112285925, LOC112286214, LOC112286223, LOC112286354, LOC112286432, LOC112286494, LOC112286714,
LOC112286780, LOC112286841, LOC112287017, LOC112287138, LOC112287268, LOC112287291, LOC112287342, LOC112287456, LOC112287535, LOC112287924, LOC112287994, LOC112288521, LOC112288572, LOC112288717, LOC112288830, LOC112289005, LOC112289273, LOC112289390, LOC112289643, LOC112289665, LOC112289692, LOC112289715, LOC112290206, LOC112290289, LOC112290525,
LOC112290608, LOC112290988, LOC112291019, LOC112291655, LOC112291792, LOC112291983, LOC112292167, LOC112292541, LOC112292695, LOC112292779, LOC112292831, LOC112292861, LOC112292968, LOC112293069, LOC112293237, LOC112293258, LOC112293351, LOC112293655, LOC112293740, LOC112293833, LOC112294498, LOC112294526, LOC112294807, LOC112294980, LOC112295074,
LOC112295292, LOC112295466, LOC112295589, LOC112295629, LOC112295653, LOC112295710, Pp3c11_6680, Pp3c11_9440, Pp3c12_11680, Pp3c12_22530, Pp3c12_22590, Pp3c13_20730, Pp3c14_13820, Pp3c14_6660, Pp3c14_810, Pp3c15_25650, Pp3c15_7250, Pp3c17_22430, Pp3c18_2300, Pp3c19_2270, Pp3c1_34600, Pp3c27_680, Pp3c2_13700, Pp3c4_15650, Pp3c4_8504,
Pp3c6_17000, Pp3c7_22640, Pp3c8_3900, Pp3s397_10, Pp3s397_40, PpTPC1

Porins (12):
LOC112277960, LOC112279953, LOC112282310, LOC112286975, LOC112286994, LOC112287113, LOC112287891, LOC112292304, LOC112292873, LOC112293464, Pp3c26_2720, Pp3c4_23000

MapMan bin: Solute transport
Identifier: 24
Child terms with annotated genes: Solute transport > primary active transport (207); Solute transport > carrier-mediated transport (590); Solute transport > channels (156); Solute transport > porins (12)
